Organism: Methanosarcina spelaei. Proteins placed by automatic annotation (unreviewed entries).

Sub-pathway: (S)-tetrahydrodipicolinate from L-aspartate
Step 1 of 4: aspartate kinase (EC 2.7.2.4). Genes: ASJ81_13695 (A0A2A2HZ74)
  L-aspartate + ATP = 4-phospho-L-aspartate + ADP [RHEA:23776]
Step 3 of 4: 4-hydroxy-tetrahydrodipicolinate synthase (EC 4.3.3.7). Genes: dapA (ASJ81_07580, A0A2A2HRV3)
  L-aspartate 4-semialdehyde + pyruvate = (2S,4S)-4-hydroxy-2,3,4,5-tetrahydrodipicolinate + H2O + H(+) [RHEA:34171]
Step 4 of 4: 4-hydroxy-tetrahydrodipicolinate reductase (EC 1.17.1.8). Genes: dapB (ASJ81_07585, A0A2A2HS79)
  (S)-2,3,4,5-tetrahydrodipicolinate + NAD(+) + H2O = (2S,4S)-4-hydroxy-2,3,4,5-tetrahydrodipicolinate + NADH + H(+) [RHEA:35323]
  (S)-2,3,4,5-tetrahydrodipicolinate + NADP(+) + H2O = (2S,4S)-4-hydroxy-2,3,4,5-tetrahydrodipicolinate + NADPH + H(+) [RHEA:35331]

Sub-pathway: L-lysine from DL-2,6-diaminopimelate
Step 1 of 1: diaminopimelate decarboxylase (EC 4.1.1.20). Genes: lysA (ASJ81_18425, A0A2A2HVJ1)
  meso-2,6-diaminopimelate + H(+) = L-lysine + CO2 [RHEA:15101]

Not placed at a step:
Other members. Genes: ASJ81_04775 (A0A2A2HUB8)

Pathway: L-lysine biosynthesis via DAP pathway (amino-acid biosynthesis) in Methanosarcina spelaei.
